A KEGG organism pathway
Organism: Bacillus cabrialesii (Prokaryotes > Bacteria > Bacilli > Bacillus)
The steps and any description are KEGG's general ones. This genome's genes are matched to them by orthology.

## Reactions
- UDP-glucose => UDP-glucuronate. UDP-glucose + H2O + 2 NAD+ <=> UDP-glucuronate + 2 NADH + 2 H+ (R00286, EC 1.1.1.22). Catalysed by UDPglucose 6-dehydrogenase: EFK13_15685, tuaD (EFK13_18300), uglF (EFK13_18615).
- L-Ribulose 5-phosphate <=> D-Xylulose 5-phosphate (R05850, EC 5.1.3.4). Catalysed by L-ribulose-5-phosphate 4-epimerase: araD (EFK13_14645).
- D-Glucuronolactone <=> D-Glucarate. D-Glucuronolactone + NAD+ + 2 H2O <=> D-Glucarate + NADH + H+ (R02957, EC 1.2.1.3). Catalysed by aldehyde dehydrogenase (NAD+): dhaS (EFK13_10685), EFK13_19530, EFK13_19975, EFK13_20470.
- D-Glucarate <=> 5-Dehydro-4-deoxy-D-glucarate. D-Glucarate <=> 5-Dehydro-4-deoxy-D-glucarate + H2O (R02752, EC 4.2.1.40). Catalysed by glucarate dehydratase: gudD (EFK13_01625).
- 5-Dehydro-4-deoxy-D-glucarate <=> 2,5-Dioxopentanoate. 5-Dehydro-4-deoxy-D-glucarate <=> 2,5-Dioxopentanoate + H2O + CO2 (R02279, EC 4.2.1.41). Catalysed by 5-dehydro-4-deoxyglucarate dehydratase: kdgD (EFK13_01610).
- 2,5-Dioxopentanoate <=> 2-Oxoglutarate. 2,5-Dioxopentanoate + NADP+ + H2O <=> 2-Oxoglutarate + NADPH + H+ (R00264, EC 1.2.1.3). Catalysed by aldehyde dehydrogenase (NAD+): dhaS, EFK13_19530, EFK13_19975, EFK13_20470.
- D-Glucarate <=> 2-Dehydro-3-deoxy-D-glucarate. D-Glucarate <=> 2-Dehydro-3-deoxy-D-glucarate + H2O (R08056, EC 4.2.1.40). Catalysed by glucarate dehydratase: gudD.
- D-Galactarate <=> 5-Dehydro-4-deoxy-D-glucarate. D-Galactarate <=> 5-Dehydro-4-deoxy-D-glucarate + H2O (R05608, EC 4.2.1.42). Catalysed by galactarate dehydratase: garD (EFK13_01635).

This pathway is Ascorbate and aldarate metabolism - Bacillus cabrialesii.
KEGG pathway bcab00053
Class: Metabolism > Carbohydrate metabolism
